Pantothenate and CoA biosynthesis - Xanthomonas cucurbitae
KEGG pathway xcz00770
Organism: Xanthomonas cucurbitae (Prokaryotes > Bacteria > other Gammaproteobacteria > Xanthomonas)
Derived from the reference map by orthology, which does not show that the pathway is active here.
Only part of this genome's gene assignments is listed here.
Class: Metabolism > Metabolism of cofactors and vitamins

[Coenzyme A biosynthesis, pantothenate => CoA (module M00120, complete in this genome)]
(1) Pantothenate => D-4'-Phosphopantothenate. ATP + Pantothenate <=> ADP + D-4'-Phosphopantothenate (R03018, EC 2.7.1.33). Catalysed by type III pantothenate kinase: EBN15_18705.
(2) D-4'-Phosphopantothenate => (R)-4'-Phosphopantothenoyl-L-cysteine. CTP + D-4'-Phosphopantothenate + L-Cysteine <=> CMP + Diphosphate + (R)-4'-Phosphopantothenoyl-L-cysteine (R04231, EC 6.3.2.5). Catalysed by phosphopantothenoylcysteine decarboxylase / phosphopantothenate---cysteine ligase: coaBC (EBN15_18380).
(3) (R)-4'-Phosphopantothenoyl-L-cysteine => Pantetheine 4'-phosphate. (R)-4'-Phosphopantothenoyl-L-cysteine <=> Pantetheine 4'-phosphate + CO2 (R03269, EC 4.1.1.36). Catalysed by phosphopantothenoylcysteine decarboxylase / phosphopantothenate---cysteine ligase: coaBC.
(4) Pantetheine 4'-phosphate <=> Dephospho-CoA. ATP + Pantetheine 4'-phosphate <=> Diphosphate + Dephospho-CoA (R03035, EC 2.7.7.3). Catalysed by pantetheine-phosphate adenylyltransferase: EBN15_09695.
(5) Dephospho-CoA => CoA. ATP + Dephospho-CoA <=> ADP + CoA (R00130, EC 2.7.1.24). Catalysed by dephospho-CoA kinase: EBN15_14215.

[Pantothenate biosynthesis, valine/L-aspartate => pantothenate (module M00119, partly present)]
(1) L-Valine <=> 3-Methyl-2-oxobutanoic acid. L-Valine + 2-Oxoglutarate <=> 3-Methyl-2-oxobutanoic acid + L-Glutamate (R01214, EC 2.6.1.42). Catalysed by branched-chain amino acid aminotransferase: EBN15_03565.
(2) 3-Methyl-2-oxobutanoic acid => 2-Dehydropantoate. Reaction R01226.
(3) 2-Dehydropantoate <=> (R)-Pantoate. (R)-Pantoate + NADP+ <=> 2-Dehydropantoate + NADPH + H+ (R02472, EC 1.1.1.169). Catalysed by 2-dehydropantoate 2-reductase: panE (EBN15_18930).
(4) New starting compound: L-Aspartate => beta-Alanine. L-Aspartate <=> beta-Alanine + CO2 (R00489, EC 4.1.1.11). Catalysed by aspartate 1-decarboxylase: EBN15_10125.
(5) (R)-Pantoate + beta-Alanine => Pantothenate. Reaction R02473.

[Further reactions]
CoA + Apo-[acyl-carrier protein] => Acyl-carrier protein + Adenosine 3',5'-bisphosphate. CoA + Apo-[acyl-carrier protein] <=> Adenosine 3',5'-bisphosphate + Acyl-carrier protein (R01625, EC 2.7.8.7, 2.7.8.-). Catalysed by enterobactin synthetase component D / holo-[acyl-carrier protein] synthase: EBN15_11250; 4'-phosphopantetheinyl transferase: EBN15_00740.
Pyruvate => (S)-2-Acetolactate. (S)-2-Acetolactate + CO2 <=> 2 Pyruvate (R00226, EC 2.2.1.6). Catalysed by acetolactate synthase I/II/III large subunit: EBN15_15430; acetolactate synthase II small subunit: EBN15_15435.
(S)-2-Acetolactate => (R)-2,3-Dihydroxy-3-methylbutanoate. (R)-2,3-Dihydroxy-3-methylbutanoate + NADP+ <=> (S)-2-Acetolactate + NADPH + H+ (R04439, EC 1.1.1.86). Catalysed by ketol-acid reductoisomerase: ilvC (EBN15_15425).
(R)-2,3-Dihydroxy-3-methylbutanoate => 3-Methyl-2-oxobutanoic acid. (R)-2,3-Dihydroxy-3-methylbutanoate <=> 3-Methyl-2-oxobutanoic acid + H2O (R04441, EC 4.2.1.9). Catalysed by dihydroxy-acid dehydratase: EBN15_01695.
Pantetheine => Pantetheine 4'-phosphate. ATP + Pantetheine <=> ADP + Pantetheine 4'-phosphate (R02971, EC 2.7.1.33). Catalysed by type III pantothenate kinase: EBN15_18705.
N-((R)-Pantothenoyl)-L-cysteine => (R)-4'-Phosphopantothenoyl-L-cysteine. ATP + N-((R)-Pantothenoyl)-L-cysteine <=> ADP + (R)-4'-Phosphopantothenoyl-L-cysteine (R04391, EC 2.7.1.33). Catalysed by type III pantothenate kinase: EBN15_18705.

[Modules complete in this genome]
Valine/isoleucine biosynthesis, pyruvate => valine / 2-oxobutanoate => isoleucine (M00019)
Coenzyme A biosynthesis, pantothenate => CoA (M00120)
